Lipid metabolism > lipid degradation > fatty acid degradation > glyoxylate cycle > citrate synthase
Pisum sativum, MapMan bin assignment (PLAZA 5.0)

Identifier: 5.7.3.6.1
Parent bin: Lipid metabolism > lipid degradation > fatty acid degradation > glyoxylate cycle

Genes assigned to this bin (1):
- Psat0s4248g0040
